Organism: Sus scrofa

Receptors in cell-cell communication lists:
- DDR1: listed by ConnectomeDB2025; inferred from the human pair; PMID 9659900
- DDR2: listed by ConnectomeDB2025; inferred from the human pair; PMID 9659900
- ITGA2: listed by ConnectomeDB2025; inferred from the human pair; PMID 14970208
- ITGB1 (Integrin beta-1): listed by ConnectomeDB2025; inferred from the human pair; PMID 14970208
- SDC3: listed by ConnectomeDB2025; inferred from the human pair; PMID 11751872

Ligand: COL5A1